EMBL GEMs Wenyingzhuangia marina DSM 100572: Pentose phosphate pathway
Organism: Wenyingzhuangia marina DSM 100572
11 reactions and 11 genes.
The model file names no subsystems; reactions are grouped by the subsystem or pathway that their identifiers have in BiGG, VMH, KEGG or MetaCyc, so a group may be only a fragment of its pathway.

1. 2-dehydro-3-deoxy-phosphogluconate aldolase (EDA), EC 4.1.2.55
   2-Dehydro-3-deoxy-D-gluconate 6-phosphate => Glyceraldehyde 3-phosphate + Pyruvate  (cytosol)
   Genes: WP_073122346.1

2. Transaldolase (TALA), EC 2.2.1.2
   Glyceraldehyde 3-phosphate + Sedoheptulose 7-phosphate <=> D-Erythrose 4-phosphate + D-Fructose 6-phosphate  (cytosol)
   Genes: WP_073118327.1 or WP_073122676.1

3. Sedoheptulose 1,7-bisphosphate D-glyceraldehyde-3-phosphate-lyase (FBA3), EC 4.1.2.13
   Sedoheptulose 1,7-bisphosphate <=> Dihydroxyacetone phosphate + D-Erythrose 4-phosphate  (cytosol)
   Genes: WP_073117793.1

4. Transketolase (TKT2), EC 2.2.1.1
   D-Erythrose 4-phosphate + D-Xylulose 5-phosphate <=> D-Fructose 6-phosphate + Glyceraldehyde 3-phosphate  (cytosol)
   Genes: WP_073122678.1 or (WP_073119685.1 and WP_073121155.1)

5. Transketolase (TKT1), EC 2.2.1.1
   Alpha-D-Ribose 5-phosphate + D-Xylulose 5-phosphate <=> Glyceraldehyde 3-phosphate + Sedoheptulose 7-phosphate  (cytosol)
   Genes: WP_073122678.1 or (WP_073119685.1 and WP_073121155.1)

6. Phosphofructokinase (s7p) (PFK_3), EC 2.7.1.11
   ATP + Sedoheptulose 7-phosphate => ADP + H+ + Sedoheptulose 1,7-bisphosphate  (cytosol)
   Genes: WP_073119710.1

7. Beta-D-Glucose-6-phosphate NADP+ 1-oxoreductase (G6PBDH), EC 1.1.1.49
   NADP+ + Beta D glucose 6 phosphate => 6-phospho-D-glucono-1,5-lactone + H+ + NADPH  (cytosol)

8. 6-phosphogluconolactonase (PGL), EC 3.1.1.31
   6-phospho-D-glucono-1,5-lactone + H2O => 6-Phospho-D-gluconate + H+  (cytosol)
   Genes: WP_073120552.1

9. Phosphogluconate dehydrogenase (GND), EC 1.1.1.44
   6-Phospho-D-gluconate + NADP+ => CO2 + NADPH + D-Ribulose 5-phosphate  (cytosol)

10. Ribulose 5-phosphate 3-epimerase (RPE), EC 5.1.3.1
   D-Ribulose 5-phosphate <=> D-Xylulose 5-phosphate  (cytosol)
   Genes: WP_073118329.1

11. Ribose-5-phosphate isomerase (RPI), EC 5.3.1.6
   Alpha-D-Ribose 5-phosphate <=> D-Ribulose 5-phosphate  (cytosol)
   Genes: WP_073118101.1